Pathway: Cell cycle - Caulobacter - Rhodopseudomonas sp. BAL398
KEGG pathway rhol04112
Organism: Rhodopseudomonas sp. BAL398 (Prokaryotes > Bacteria > Alphaproteobacteria > Rhodopseudomonas)
The steps and any description are KEGG's general ones. This genome's genes are matched to them by orthology.
Only part of this genome's gene assignments is listed here.
Class: Cellular Processes > Cell growth and death

[Interactions and regulation (reference wiring, genes placed by orthology)]
  dnaA induces expression of RBJ75_07190 [dnaB].

[Genes]
  lon (RBJ75_05265): ATP-dependent Lon protease [K01338; EC 3.4.21.53]
  dnaA (RBJ75_22025): chromosomal replication initiator protein [K02313]
  RBJ75_07190: replicative DNA helicase [K02314; EC 5.6.2.3]
  murG (RBJ75_01940): UDP-N-acetylglucosamine--N-acetylmuramyl-(pentapeptide) pyrophosphoryl-undecaprenol N-acetylglucosamine transferase [K02563; EC 2.4.1.227]
  ftsZ (RBJ75_01990): cell division protein FtsZ [K03531]
  clpX (RBJ75_05260): ATP-dependent Clp protease ATP-binding subunit ClpX [K03544]
  ftsW (RBJ75_01935): peptidoglycan glycosyltransferase [K03588; EC 2.4.99.28]
  ftsA (RBJ75_01985): cell division protein FtsA [K03590]
  rseP (RBJ75_06335): regulator of sigma E protease [K11749; EC 3.4.24.-]
